Organism: Oceaniferula marina. Proteins placed by automatic annotation (unreviewed entries).

Sub-pathway: N(2)-acetyl-L-ornithine from L-glutamate
Step 1 of 4: amino-acid N-acetyltransferase (EC 2.3.1.1); glutamate N-acetyltransferase (EC 2.3.1.35). Genes: argJ (HW115_16920, A0A851GIZ0)
  L-glutamate + acetyl-CoA = N-acetyl-L-glutamate + CoA + H(+) [RHEA:24292]
  N(2)-acetyl-L-ornithine + L-glutamate = N-acetyl-L-glutamate + L-ornithine [RHEA:15349]
Step 2 of 4: acetylglutamate kinase (EC 2.7.2.8). Genes: argB (HW115_11415, A0A851GK33)
  N-acetyl-L-glutamate + ATP = N-acetyl-L-glutamyl 5-phosphate + ADP [RHEA:14629]
Step 3 of 4: N-acetyl-gamma-glutamyl-phosphate reductase (EC 1.2.1.38). Genes: argC (HW115_16915, A0A851GQB6)
  N-acetyl-L-glutamate 5-semialdehyde + phosphate + NADP(+) = N-acetyl-L-glutamyl 5-phosphate + NADPH + H(+) [RHEA:21588]

Sub-pathway: carbamoyl phosphate from bicarbonate
Step 1 of 1: carbamoyl-phosphate synthase (glutamine-hydrolyzing) (EC 6.3.5.5). Genes: carA (HW115_03550, A0A851GFV8)
  hydrogencarbonate + L-glutamine + 2 ATP + H2O = carbamoyl phosphate + L-glutamate + 2 ADP + phosphate + 2 H(+) [RHEA:18633]
  L-glutamine + H2O = L-glutamate + NH4(+) [RHEA:15889]
Step 1 of 1: carbamoyl-phosphate synthase (glutamine-hydrolyzing) (EC 6.3.5.5); carbamoyl-phosphate synthase (ammonia) (EC 6.3.4.16). Genes: carB (HW115_04835, A0A851GDA5)
  hydrogencarbonate + L-glutamine + 2 ATP + H2O = carbamoyl phosphate + L-glutamate + 2 ADP + phosphate + 2 H(+) [RHEA:18633]
  hydrogencarbonate + NH4(+) + 2 ATP = carbamoyl phosphate + 2 ADP + phosphate + 2 H(+) [RHEA:18029]

Sub-pathway: L-arginine from L-ornithine and carbamoyl phosphate
Step 2 of 3: argininosuccinate synthase (EC 6.3.4.5). Genes: argG (HW115_07295, A0A851GHR9)
  L-citrulline + L-aspartate + ATP = 2-(N(omega)-L-arginino)succinate + AMP + diphosphate + H(+) [RHEA:10932]
Step 3 of 3: argininosuccinate lyase (EC 4.3.2.1). Genes: argH (HW115_00130, A0A851GHC1)
  2-(N(omega)-L-arginino)succinate = fumarate + L-arginine [RHEA:24020]

Not placed at a step:
Other members. Genes: HW115_12210 (A0A851GF53)

Pathway: L-arginine biosynthesis (amino-acid biosynthesis) in Oceaniferula marina.
